Formaldehyde assimilation via RuMP pathway in Paenibacillus albus

Class: One-carbon metabolism. Proteins placed by automatic annotation (unreviewed entries).

Sub-pathway: D-fructose 6-phosphate from D-ribulose 5-phosphate and formaldehyde
Step 1 of 2: 3-hexulose-6-phosphate synthase (EC 4.1.2.43). Genes: hxlA (EJC50_19855, A0A3Q8X960)
  D-ribulose 5-phosphate + formaldehyde = D-arabino-hex-3-ulose 6-phosphate [RHEA:25201]
